Two-component system - Tateyamaria sp. SN3-11
KEGG pathway tate02020
Organism: Tateyamaria sp. SN3-11 (Prokaryotes > Bacteria > Alphaproteobacteria > Tateyamaria)
Derived from the reference map by orthology, which does not show that the pathway is active here.
Only part of this genome's gene assignments is listed here.
Class: Environmental Information Processing > Signal transduction

Interactions and regulation (reference wiring, genes placed by orthology):
- Key: -> activation, -| inhibition, => induced expression, =| repressed expression, --- binding, -+- dissociation, ..> indirect effect, -/- lost interaction, ... state change.
- Potassium cation is linked to ACMHLQ_23330 [envZ] (relation type not given)

Genes:
- ACMHLQ_18945: succinate dehydrogenase/fumarate reductase iron-sulfur subunit [K00245; EC 1.3.5.1]
- sdhC (ACMHLQ_18935): succinate dehydrogenase subunit D [K00247]
- ccoO (ACMHLQ_19045): cytochrome c oxidase cbb3-type subunit II [K00405]
- ccoP (ACMHLQ_19055): cytochrome c oxidase cbb3-type subunit III [K00406]
- petB (ACMHLQ_10730): ubiquinol-cytochrome c reductase cytochrome b subunit [K00412]
- ampC (ACMHLQ_14095): beta-lactamase class C [K01467; EC 3.5.2.6]
- ctaA (ACMHLQ_22015): heme A synthase [K02259; EC 1.17.99.9]
- motA (ACMHLQ_11820): chemotaxis protein MotA [K02556]
- ACMHLQ_05635: hypothetical protein [K02651]
- uraH (ACMHLQ_10300): 5-hydroxyisourate hydrolase [K07127; EC 3.5.2.17]
- ACMHLQ_23330: ATP-binding protein [K07638; EC 2.7.13.3]
- phoB (ACMHLQ_23060): two-component system, OmpR family, phosphate regulon response regulator PhoB [K07657]
- ACMHLQ_22580: histidine phosphotransferase family protein [K13588]
- msrQ (ACMHLQ_09740): methionine sulfoxide reductase heme-binding subunit [K17247]
